Organism: Micromonospora zingiberis. Proteins placed by automatic annotation (unreviewed entries).

Sub-pathway: L-leucine from 3-methyl-2-oxobutanoate
Step 1 of 4: 2-isopropylmalate synthase (EC 2.3.3.13). Genes: leuA (E0H26_05605, A0A4R0GMI4)
  3-methyl-2-oxobutanoate + acetyl-CoA + H2O = (2S)-2-isopropylmalate + CoA + H(+) [RHEA:21524]
Step 2 of 4: 3-isopropylmalate dehydratase (EC 4.2.1.33). Genes: leuD (E0H26_18980, A0A4R0GE90), leuC (E0H26_18985, A0A4R0GJK6)
  (2R,3S)-3-isopropylmalate = (2S)-2-isopropylmalate [RHEA:32287]
Step 4 of 4: branched-chain-amino-acid transaminase (EC 2.6.1.42). Genes: E0H26_19085 (A0A4R0GJJ1)
  L-isoleucine + 2-oxoglutarate = (S)-3-methyl-2-oxopentanoate + L-glutamate [RHEA:24801]
  L-leucine + 2-oxoglutarate = 4-methyl-2-oxopentanoate + L-glutamate [RHEA:18321]
  L-valine + 2-oxoglutarate = 3-methyl-2-oxobutanoate + L-glutamate [RHEA:24813]

Pathway: L-leucine biosynthesis (amino-acid biosynthesis) in Micromonospora zingiberis.
